Organism: Todus mexicanus. Proteins placed by automatic annotation (unreviewed entries).

Other members. Genes: Mocs2 (TODMEX_R10311, A0A851DFZ1), Mocs1 (TODMEX_R09795, A0A851DMU9)

Pathway: molybdopterin biosynthesis (cofactor biosynthesis) in Todus mexicanus.
